Carotenoid biosynthesis - Cellulomonas shaoxiangyii
KEGG pathway celz00906
Organism: Cellulomonas shaoxiangyii (Prokaryotes > Bacteria > Actinomycetota > Cellulomonas)
Projected from a reference pathway through KEGG orthologs, so not all of it need apply to this organism.
Class: Metabolism > Metabolism of terpenoids and polyketides

[Reactions]
  Geranylgeranyl diphosphate => Prephytoene diphosphate. 2 Geranylgeranyl diphosphate <=> Diphosphate + Prephytoene diphosphate (R02065, EC 2.5.1.32). Catalysed by 15-cis-phytoene synthase: E5225_02940.
  Prephytoene diphosphate => 15-cis-Phytoene. Prephytoene diphosphate <=> Diphosphate + 15-cis-Phytoene (R04218, EC 2.5.1.32). Catalysed by 15-cis-phytoene synthase: E5225_02940.
  Prephytoene diphosphate => 15-cis-Phytoene. Prephytoene diphosphate <=> all-trans-Phytoene + Diphosphate (R07270, EC 2.5.1.32). Catalysed by 15-cis-phytoene synthase: E5225_02940.
